Organism: Crinalium epipsammum PCC 9333. Proteins placed by automatic annotation (unreviewed entries).

Member: N-acetylmuramic acid 6-phosphate etherase (EC 4.2.1.126). Genes: murQ (Cri9333_4460, K9W665)
  N-acetyl-D-muramate 6-phosphate + H2O = N-acetyl-D-glucosamine 6-phosphate + (R)-lactate [RHEA:26410]

Pathway: N-acetylmuramate degradation (amino-sugar metabolism) in Crinalium epipsammum PCC 9333.
